# Lipid metabolism > phytosterol biosynthesis > plant sterol pathway > sterol delta7 reductase

Organism: Lactuca sativa
Source: MapMan bin assignment (PLAZA 5.0)

Genes assigned to this bin (1):
- Lsat_1_v5_gn_5_137241

Identifier: 5.5.1.6
Parent bin: Lipid metabolism > phytosterol biosynthesis > plant sterol pathway
